O-Antigen nucleotide sugar biosynthesis - Marinarcus sediminis PCE-1
KEGG pathway mseq00541
Organism: Marinarcus sediminis PCE-1
Genes are placed on KEGG's reference pathway by orthology. The organism may not use every step.
Only part of this genome's gene assignments is listed here.
Class: Metabolism > Glycan biosynthesis and metabolism

[Reactions]
- Sedoheptulose 7-phosphate <=> D-glycero-beta-D-manno-Heptose 7-phosphate (R05645, EC 5.3.1.28). Catalysed by D-sedoheptulose 7-phosphate isomerase: gmhA (ACNI3C_00060).
- Sedoheptulose 7-phosphate <=> D-glycero-alpha-D-manno-Heptose 7-phosphate (R09769, EC 5.3.1.28). Catalysed by D-sedoheptulose 7-phosphate isomerase: gmhA.
- GDP-mannose => GDP-4-dehydro-6-deoxy-D-mannose. GDP-mannose <=> GDP-4-dehydro-6-deoxy-D-mannose + H2O (R00888, EC 4.2.1.47). Catalysed by GDPmannose 4,6-dehydratase: gmd (ACNI3C_08705).
- N-Acetyl-alpha-D-glucosamine 1-phosphate => UDP-N-acetyl-alpha-D-glucosamine. UTP + N-Acetyl-alpha-D-glucosamine 1-phosphate <=> Diphosphate + UDP-N-acetyl-alpha-D-glucosamine (R00416, EC 2.7.7.23). Catalysed by bifunctional UDP-N-acetylglucosamine pyrophosphorylase / glucosamine-1-phosphate N-acetyltransferase: glmU (ACNI3C_05340).
